Pathway: Monobactam biosynthesis - Metabacillus dongyingensis
KEGG pathway mdg00261
Organism: Metabacillus dongyingensis (Prokaryotes > Bacteria > Bacilli > Metabacillus)
Derived from the reference map by orthology, which does not show that the pathway is active here.
Class: Metabolism > Biosynthesis of other secondary metabolites

[Reactions]
* L-Aspartate => 4-Phospho-L-aspartate. ATP + L-Aspartate <=> ADP + 4-Phospho-L-aspartate (R00480, EC 2.7.2.4). Catalysed by aspartate kinase: dapG (K8L98_11270), K8L98_13500, K8L98_18750.
* Sulfate => Adenylyl sulfate. ATP + Sulfate <=> Diphosphate + Adenylyl sulfate (R00529, EC 2.7.7.4). Catalysed by sulfate adenylyltransferase: sat (K8L98_10675).
* Pyruvate + L-Aspartate 4-semialdehyde => (2S,4S)-4-Hydroxy-2,3,4,5-tetrahydrodipicolinate. L-Aspartate 4-semialdehyde + Pyruvate <=> (2S,4S)-4-Hydroxy-2,3,4,5-tetrahydrodipicolinate + H2O (R10147, EC 4.3.3.7). Catalysed by 4-hydroxy-tetrahydrodipicolinate synthase: dapA (K8L98_11275).
* (2S,4S)-4-Hydroxy-2,3,4,5-tetrahydrodipicolinate => 2,3,4,5-Tetrahydrodipicolinate. 2,3,4,5-Tetrahydrodipicolinate + NAD+ + H2O <=> (2S,4S)-4-Hydroxy-2,3,4,5-tetrahydrodipicolinate + NADH + H+ (R04198, EC 1.17.1.8). Catalysed by 4-hydroxy-tetrahydrodipicolinate reductase: dapB (K8L98_16350).
* (2S,4S)-4-Hydroxy-2,3,4,5-tetrahydrodipicolinate => 2,3,4,5-Tetrahydrodipicolinate. 2,3,4,5-Tetrahydrodipicolinate + NADP+ + H2O <=> (2S,4S)-4-Hydroxy-2,3,4,5-tetrahydrodipicolinate + NADPH + H+ (R04199, EC 1.17.1.8). Catalysed by 4-hydroxy-tetrahydrodipicolinate reductase: dapB.

[Other genes on the map]
* asd (K8L98_11265): aspartate-semialdehyde dehydrogenase [K00133; EC 1.2.1.11]
